Pathway: Aminobenzoate degradation - Polaribacter huanghezhanensis
KEGG pathway phg00627
Organism: Polaribacter huanghezhanensis (Prokaryotes > Bacteria > Bacteroidota > Polaribacter)
Genes are placed on KEGG's reference pathway by orthology. The organism may not use every step.
Class: Metabolism > Xenobiotics biodegradation and metabolism

Reactions:
* Benzonitrile => Benzoate. Benzonitrile + 2 H2O <=> Benzoate + Ammonia (R05591, EC 3.5.5.1). Catalysed by nitrilase: nitA (KCTC32516_01151).
* Benzamide => Benzoate. Benzamide + H2O <=> Benzoate + Ammonia (R05590, EC 3.5.1.4). Catalysed by amidase: amiD (KCTC32516_02356), gatA (KCTC32516_00094).
